Phenylalanine metabolism in Streptococcus gallolyticus subsp gallolyticus ATCC BAA 2069
Subsystem of AGORA2 Streptococcus gallolyticus subsp gallolyticus ATCC BAA 2069, a genome-scale metabolic model of Streptococcus gallolyticus subsp gallolyticus ATCC BAA 2069, version 2.01. It holds 13 reactions and 23 genes.

reaction | equation | compartment | EC | gene rule | PMID
DDPA: 3-deoxy-D-arabino-heptulosonate 7-phosphate synthetase | D-Erythrose 4-phosphate + H2O + Phosphoenolpyruvate → 2-Dehydro-3-deoxy-D-arabino-heptonate 7-phosphate + phosphate | cytosol | 4.1.2.15 | unknown gene and (SGGBAA2069_RS09435 or SGGBAA2069_RS09440) and unknown gene | -
DHQS: 3-dehydroquinate synthase | 2-Dehydro-3-deoxy-D-arabino-heptonate 7-phosphate → 3-Dehydroquinate + phosphate | cytosol | 4.2.3.4 | SGGBAA2069_RS07005 or aroB [WP_009854453.1] | -
DHQTi: 3-dehydroquinate dehydratase, irreversible | 3-Dehydroquinate → 3-Dehydroshikimate + H2O | cytosol | 4.2.1.10 | SGGBAA2069_RS07015 or WP_013642717.1 | -
SHK3Dr: shikimate dehydrogenase | 3-Dehydroshikimate + H+ + NADPH ⇌ NADP+ + Shikimate | cytosol | 1.1.1.25 | SGGBAA2069_RS07010 or WP_013643218.1 | -
SHKK: shikimate kinase | ATP + Shikimate → ADP + H+ + Shikimate 5-phosphate | cytosol | 2.7.1.71 | 990317.3.1452_1.peg | -
PSCVT: 3-phosphoshikimate 1-carboxyvinyltransferase | Phosphoenolpyruvate + Shikimate 5-phosphate ⇌ 5-O-(1-Carboxyvinyl)-3-phosphoshikimate + phosphate | cytosol | 2.5.1.19 | 990317.3.1453_6.peg | -
CHORS: chorismate synthase | 5-O-(1-Carboxyvinyl)-3-phosphoshikimate → chorismate + phosphate | cytosol | 4.2.3.5 | 990317.3.1335_9.peg | -
CHORM: chorismate mutase | chorismate → Prephenate | cytosol | 5.4.99.5 | 990317.3.1498_10.peg or 990317.3.512_10.peg | -
LARGNAT: L-arogenate:2-oxoglutarate aminotransferase | L-Arogenate + Oxaloacetate ⇌ L-aspartate + Prephenate | cytosol | 2.6.1.57 | 990317.3.1409_21.peg or 990317.3.1490_20.peg or 990317.3.1506_21.peg or 990317.3.20_18.peg or 990317.3.818_20.peg or 990317.3.855_21.peg | -
PPNDH: prephenate dehydratase | H+ + Prephenate → CO2 + H2O + keto-phenylpyruvate | cytosol | 4.2.1.51 | 990317.3.1451_13.peg | -
PHETA1: Phenylalanine Transaminase | 2-Oxoglutarate + L-phenylalanine ⇌ L-glutamate + keto-phenylpyruvate | cytosol | 2.6.1.1, 2.6.1.42, 2.6.1.5, 2.6.1.57, 2.6.1.58, 2.6.1.9 | 990317.3.1409_21.peg or 990317.3.1490_20.peg or 990317.3.1506_21.peg or 990317.3.20_18.peg or 990317.3.818_20.peg or 990317.3.855_21.peg | -
DHPHEOGAT: 3,4-Dihydroxy-L-phenylalanine:2-oxoglutarate aminotransferase | 2 L-dopa + 2 2-Oxoglutarate ⇌ 2 3-(4-hydroxyphenyl)pyruvate + 2 L-glutamate + O2 | cytosol | - | serC [WP_009854749.1] | -
PHYCBOXL: L-Phenylalanine Carboxy-Lyase | H+ + L-phenylalanine → CO2 + 2-phenylethanamine | cytosol | 4.1.1.28, 4.1.1.53 | SGGBAA2069_RS07955 or WP_013643289.1 | -